Organism: Bremerella alba. Proteins placed by automatic annotation (unreviewed entries).

Sub-pathway: CoA from (R)-pantothenate
Step 1 of 5: pantothenate kinase (EC 2.7.1.33). Genes: coaX (HOV93_04710, A0A7V8V1P3)
  (R)-pantothenate + ATP = (R)-4'-phosphopantothenate + ADP + H(+) [RHEA:16373]
Step 4 of 5: pantetheine-phosphate adenylyltransferase (EC 2.7.7.3). Genes: coaD (HOV93_31490, A0A7V8V6Q0)
  (R)-4'-phosphopantetheine + ATP + H(+) = 3'-dephospho-CoA + diphosphate [RHEA:19801]
Step 5 of 5: dephospho-CoA kinase (EC 2.7.1.24). Genes: coaE (HOV93_41710, A0A7V9A909)
  3'-dephospho-CoA + ATP = ADP + CoA + H(+) [RHEA:18245]

Pathway: coenzyme A biosynthesis (cofactor biosynthesis) in Bremerella alba.
